Organism: Amycolatopsis pithecellobii. Proteins placed by automatic annotation (unreviewed entries).

Sub-pathway: pyridoxal 5'-phosphate from pyridoxine 5'-phosphate
Step 1 of 1: pyridoxal 5'-phosphate synthase (EC 1.4.3.5). Genes: pdxH (GKO32_22050, A0A6N7YU89)
  pyridoxine 5'-phosphate + O2 = pyridoxal 5'-phosphate + H2O2 [RHEA:15149]
  pyridoxamine 5'-phosphate + O2 + H2O = pyridoxal 5'-phosphate + H2O2 + NH4(+) [RHEA:15817]

Pathway: pyridoxal 5'-phosphate salvage (cofactor metabolism) in Amycolatopsis pithecellobii.
